Organism: Vanilla planifolia
Source: MapMan bin assignment (PLAZA 5.0)

Genes assigned to this bin (1):
- HPP92_017712

MapMan bin: Lipid metabolism > sphingolipid biosynthesis > sphingosine transfer protein
Identifier: 5.4.7
Parent bin: Lipid metabolism > sphingolipid biosynthesis
